Phosphatidylinositol phosphate biosynthesis in Ceuthmochares aereus

Class: Phospholipid metabolism. Proteins placed by automatic annotation (unreviewed entries).

Member: phosphatidylinositol-4,5-bisphosphate 3-kinase (EC 2.7.1.153); phosphatidylinositol 3-kinase (EC 2.7.1.137). Genes: Pik3cd (CEUAER_R10289, A0A7L4K0B7)
  a 1,2-diacyl-sn-glycero-3-phospho-(1D-myo-inositol-4,5-bisphosphate) + ATP = a 1,2-diacyl-sn-glycero-3-phospho-(1D-myo-inositol-3,4,5-trisphosphate) + ADP + H(+) [RHEA:21292]
  a 1,2-diacyl-sn-glycero-3-phospho-(1D-myo-inositol) + ATP = a 1,2-diacyl-sn-glycero-3-phospho-(1D-myo-inositol-3-phosphate) + ADP + H(+) [RHEA:12709]
  1-octadecanoyl-2-(5Z,8Z,11Z,14Z)-eicosatetraenoyl-sn-glycero-3-phospho-1D-myo-inositol 4,5-bisphosphate + ATP = 1-octadecanoyl-2-(5Z,8Z,11Z,14Z-eicosatetraenoyl)-sn-glycero-3-phospho-(1D-myo-inositol 3,4,5-triphosphate) + ADP + H(+) [RHEA:43396]
Member: phosphatidylinositol-4,5-bisphosphate 3-kinase (EC 2.7.1.153); non-specific serine/threonine protein kinase (EC 2.7.11.1); phosphatidylinositol 3-kinase (EC 2.7.1.137); phosphatidylinositol-4-phosphate 3-kinase (EC 2.7.1.154). Genes: Pik3cg (CEUAER_R03962, A0A7L4JR97)
  a 1,2-diacyl-sn-glycero-3-phospho-(1D-myo-inositol-4,5-bisphosphate) + ATP = a 1,2-diacyl-sn-glycero-3-phospho-(1D-myo-inositol-3,4,5-trisphosphate) + ADP + H(+) [RHEA:21292]
  L-seryl-[protein] + ATP = O-phospho-L-seryl-[protein] + ADP + H(+) [RHEA:17989]
  a 1,2-diacyl-sn-glycero-3-phospho-(1D-myo-inositol) + ATP = a 1,2-diacyl-sn-glycero-3-phospho-(1D-myo-inositol-3-phosphate) + ADP + H(+) [RHEA:12709]
  a 1,2-diacyl-sn-glycero-3-phospho-(1D-myo-inositol 4-phosphate) + ATP = a 1,2-diacyl-sn-glycero-3-phospho-(1D-myo-inositol-3,4-bisphosphate) + ADP + H(+) [RHEA:18373]
